A KEGG organism pathway
Organism: Oncorhynchus keta (chum salmon) (Eukaryotes > Animals > Fishes > other Teleostei)
Projected from a reference pathway through KEGG orthologs, so not all of it need apply to this organism.

Reactions
  Morphine (BAN) => Morphine-3-glucuronide. Morphine + UDP-glucuronate <=> Morphine-3-glucuronide + UDP (R08262, EC 2.4.1.17). Catalysed by glucuronosyltransferase: 118357834, 118359007, 118359757, 118365189, 118368839, 118370601, 118371684, 118371686, 118373834, 118375418, ugt2a5 (118379237), 118380644, ugt5g2 (118385175), 118386012, 118391267, 118391909, 118393030, 118393813, 118394158, 127907242, 127907337, 127907338, 127907429, 127932960.
  Morphine (BAN) => Morphine-6-glucuronide. Morphine + UDP-glucuronate <=> Morphine-6-glucuronide + UDP (R08263, EC 2.4.1.17). Catalysed by glucuronosyltransferase: 118357834, 118359007, 118359757, 118365189, 118368839, 118370601, 118371684, 118371686, 118373834, 118375418, ugt2a5, 118380644, ugt5g2, 118386012, 118391267, 118391909, 118393030, 118393813, 118394158, 127907242, 127907337, 127907338, 127907429, 127932960.
  Codeine (USP) => Codeine-6-glucuronide. UDP-glucuronate + Codeine <=> UDP + Codeine-6-glucuronide (R08261, EC 2.4.1.17). Catalysed by glucuronosyltransferase: 118357834, 118359007, 118359757, 118365189, 118368839, 118370601, 118371684, 118371686, 118373834, 118375418, ugt2a5, 118380644, ugt5g2, 118386012, 118391267, 118391909, 118393030, 118393813, 118394158, 127907242, 127907337, 127907338, 127907429, 127932960.
  Tamoxifen (INN) => Tamoxifen N-oxide. Tamoxifen + Oxygen + NADPH + H+ <=> Tamoxifen N-oxide + NADP+ + H2O (R08266, EC 1.14.13.8). Catalysed by dimethylaniline monooxygenase (N-oxide forming) / hypotaurine monooxygenase: 118359078, 118359079, 118391914, 118391925, 118391934.
  Aldophosphamide => 4-Glutathionyl cyclophosphamide. Aldophosphamide + Glutathione <=> 4-Glutathionyl cyclophosphamide + H2O (R08280, EC 2.5.1.18). Catalysed by glutathione S-transferase: gstt2 (118358051), mgst3b (118362391), 118371953, 118375432, mgst2 (118377821), gstr (118381378), 118385549, gstt1a (118393065), 118394856, 118398311, 118400180, 118401935, 118402757, 127928493, 127928494; prostaglandin-H2 D-isomerase / glutathione transferase: 118371126; glutathione S-transferase kappa 1: 118367909, 118371233; glutathione S-transferase P: 118363614, 118363615, 118380048.
  Aldophosphamide => Alcophosphamide. Aldophosphamide + NADH + H+ <=> Alcophosphamide + NAD+ (R08281, EC 1.1.1.1). Catalysed by S-(hydroxymethyl)glutathione dehydrogenase / alcohol dehydrogenase: 118362627, 118379376.
  Aldophosphamide => Carboxyphosphamide. Aldophosphamide + NAD+ + H2O <=> Carboxyphosphamide + NADH + H+ (R08282, EC 1.2.1.5). Catalysed by aldehyde dehydrogenase (NAD(P)+): 118384738, aldh3b4 (118392934), 127914554.
  Aldophosphamide => Carboxyphosphamide. Aldophosphamide + NADP+ + H2O <=> Carboxyphosphamide + NADPH + H+ (R08283, EC 1.2.1.5). Catalysed by aldehyde dehydrogenase (NAD(P)+): 118384738, aldh3b4, 127914554.
  2-Phenyl-1,3-propanediol monocarbamate => 3-Carbamoyl-2-phenylpropionaldehyde. 2-Phenyl-1,3-propanediol monocarbamate + NAD+ <=> 3-Carbamoyl-2-phenylpropionaldehyde + NADH + H+ (R08306, EC 1.1.1.1). Catalysed by S-(hydroxymethyl)glutathione dehydrogenase / alcohol dehydrogenase: 118362627, 118379376.
  3-Carbamoyl-2-phenylpropionaldehyde => 3-Carbamoyl-2-phenylpropionic acid. 3-Carbamoyl-2-phenylpropionaldehyde + NAD+ + H2O <=> 3-Carbamoyl-2-phenylpropionic acid + NADH + H+ (R08307, EC 1.2.1.5). Catalysed by aldehyde dehydrogenase (NAD(P)+): 118384738, aldh3b4, 127914554.
  4-Hydroxy-5-phenyltetrahydro-1,3-oxazin-2-one => 5-Phenyl-1,3-oxazinane-2,4-dione. 4-Hydroxy-5-phenyltetrahydro-1,3-oxazin-2-one + NAD+ <=> 5-Phenyl-1,3-oxazinane-2,4-dione + NADH + H+ (R08310, EC 1.1.1.1). Catalysed by S-(hydroxymethyl)glutathione dehydrogenase / alcohol dehydrogenase: 118362627, 118379376.
  Didemethylcitalopram => Citalopram aldehyde. Didemethylcitalopram + H2O + Oxygen <=> Citalopram aldehyde + Ammonia + Hydrogen peroxide (R08348, EC 1.4.3.4). Catalysed by monoamine oxidase: 118366589, maoa (118370600), si:ch211-127i16.2 (118387590).
  Citalopram aldehyde => Citalopram propionic acid. Citalopram aldehyde + H2O + Oxygen <=> Citalopram propionic acid + Hydrogen peroxide (R08349, EC 1.2.3.1). Catalysed by aldehyde oxidase: aox5 (118363697), aox6 (118370164).
  Demethylcitalopram => Citalopram aldehyde. Demethylcitalopram + Oxygen + H2O <=> Citalopram aldehyde + Methylamine + Hydrogen peroxide (R08347, EC 1.4.3.4). Catalysed by monoamine oxidase: 118366589, maoa, si:ch211-127i16.2.
  Citalopram (USP/INN) => Citalopram aldehyde. Citalopram + Oxygen + H2O <=> Citalopram aldehyde + Dimethylamine + Hydrogen peroxide (R08346, EC 1.4.3.4). Catalysed by monoamine oxidase: 118366589, maoa, si:ch211-127i16.2.

This pathway is Drug metabolism - cytochrome P450 - Oncorhynchus keta (chum salmon).
KEGG pathway oke00982
Class: Metabolism > Xenobiotics biodegradation and metabolism
